Pathway: MAPK signaling pathway - Oncorhynchus clarkii lewisi (westslope cutthroat trout) (part 2 of 2)
KEGG pathway ocla04010
Organism: Oncorhynchus clarkii lewisi (westslope cutthroat trout) (Eukaryotes > Animals > Fishes > other Teleostei)
The steps and any description are KEGG's general ones. This genome's genes are matched to them by orthology.

## Genes
* map3k1 (139408322): mitogen-activated protein kinase kinase kinase 1 isoform X1 [K04416; EC 2.7.11.25]
* map3k9 (139375459): mitogen-activated protein kinase kinase kinase 9 [K04417; EC 2.7.11.25]
* 139382829: mitogen-activated protein kinase kinase kinase 10-like [K04418; EC 2.7.11.25]
* 139386247: mitogen-activated protein kinase kinase kinase 10-like [K04418; EC 2.7.11.25]
* 139379057: mitogen-activated protein kinase kinase kinase 11-like [K04419; EC 2.7.11.25]
* 139416163: mitogen-activated protein kinase kinase kinase 11-like [K04419; EC 2.7.11.25]
* 139373213: mitogen-activated protein kinase kinase kinase 2-like [K04420; EC 2.7.11.25]
* 139413032: mitogen-activated protein kinase kinase kinase 2-like [K04420; EC 2.7.11.25]
* 139365024: mitogen-activated protein kinase kinase kinase 3-like [K04421; EC 2.7.11.25]
* map3k22 (139366864): mitogen-activated protein kinase kinase kinase 22 isoform X1 [K04421; EC 2.7.11.25]
* 139421496: mitogen-activated protein kinase kinase kinase 3-like [K04421; EC 2.7.11.25]
* map3k13 (139381016): mitogen-activated protein kinase kinase kinase 13 [K04422; EC 2.7.11.25]
* 139368749: mitogen-activated protein kinase kinase kinase 12-like [K04423; EC 2.7.11.25]
* 139371435: mitogen-activated protein kinase kinase kinase 12-like [K04423; EC 2.7.11.25]
* 139414196: mitogen-activated protein kinase kinase kinase 12-like [K04423; EC 2.7.11.25]
* 139417227: mitogen-activated protein kinase kinase kinase 12-like [K04423; EC 2.7.11.25]
* 139376281: mitogen-activated protein kinase kinase kinase 20-like [K04424; EC 2.7.11.25]
* 139380458: mitogen-activated protein kinase kinase kinase 20-like isoform X1 [K04424; EC 2.7.11.25]
* 139386769: mitogen-activated protein kinase kinase kinase 20-like [K04424; EC 2.7.11.25]
* 139398239: mitogen-activated protein kinase kinase kinase 20-like isoform X1 [K04424; EC 2.7.11.25]
* 139366442: mitogen-activated protein kinase kinase kinase 5-like [K04426; EC 2.7.11.25]
* 139393641: mitogen-activated protein kinase kinase kinase 5-like isoform X1 [K04426; EC 2.7.11.25]
* 139407072: mitogen-activated protein kinase kinase kinase 5-like [K04426; EC 2.7.11.25]
* 139415082: mitogen-activated protein kinase kinase kinase 5-like [K04426; EC 2.7.11.25]
* 139375338: mitogen-activated protein kinase kinase kinase 7-like [K04427; EC 2.7.11.25]
* 139383529: mitogen-activated protein kinase kinase kinase 7-like isoform X1 [K04427; EC 2.7.11.25]
* 139407040: mitogen-activated protein kinase kinase kinase 7-like isoform X1 [K04427; EC 2.7.11.25]
* 139415055: mitogen-activated protein kinase kinase kinase 7-like isoform X1 [K04427; EC 2.7.11.25]
* 139376894: mitogen-activated protein kinase kinase kinase 4-like isoform X1 [K04428; EC 2.7.11.25]
* 139381781: mitogen-activated protein kinase kinase kinase 4-like isoform X1 [K04428; EC 2.7.11.25]
* taok2b (139368284): serine/threonine-protein kinase TAO2 isoform X1 [K04429; EC 2.7.11.1]
* 139382285: serine/threonine-protein kinase TAO1-like [K04429; EC 2.7.11.1]
* 139385467: serine/threonine-protein kinase TAO1 [K04429; EC 2.7.11.1]
* 139388041: serine/threonine-protein kinase TAO1-like [K04429; EC 2.7.11.1]
* 139389296: serine/threonine-protein kinase TAO3-like [K04429; EC 2.7.11.1]
* 139406845: serine/threonine-protein kinase TAO2-like isoform X1 [K04429; EC 2.7.11.1]
* taok3b (139408751): serine/threonine-protein kinase TAO3 [K04429; EC 2.7.11.1]
* taok3a (139411196): serine/threonine-protein kinase TAO3 [K04429; EC 2.7.11.1]
* 139417929: serine/threonine-protein kinase TAO1-like [K04429; EC 2.7.11.1]
* 139420950: serine/threonine-protein kinase TAO2-like isoform X1 [K04429; EC 2.7.11.1]
* 139421930: serine/threonine-protein kinase TAO3-like [K04429; EC 2.7.11.1]
* 139364965: dual specificity mitogen-activated protein kinase kinase 4-like isoform X1 [K04430; EC 2.7.12.2]
* 139367911: dual specificity mitogen-activated protein kinase kinase 4-like [K04430; EC 2.7.12.2]
* map2k4b (139376661): dual specificity mitogen-activated protein kinase kinase 4b isoform X1 [K04430; EC 2.7.12.2]
* 139421449: dual specificity mitogen-activated protein kinase kinase 4-like isoform X1 [K04430; EC 2.7.12.2]
* 139370380: dual specificity mitogen-activated protein kinase kinase 7-like isoform X1 [K04431; EC 2.7.12.2]
* 139424615: dual specificity mitogen-activated protein kinase kinase 7-like isoform X1 [K04431; EC 2.7.12.2]
* 139376974: dual specificity mitogen-activated protein kinase kinase 6-like [K04433; EC 2.7.12.2]
* map2k6 (139381080): dual specificity mitogen-activated protein kinase kinase 6 [K04433; EC 2.7.12.2]
* 139394644: dual specificity mitogen-activated protein kinase kinase 6-like [K04433; EC 2.7.12.2]
* 139401957: dual specificity mitogen-activated protein kinase kinase 6-like [K04433; EC 2.7.12.2]
* 139385284: C-Jun-amino-terminal kinase-interacting protein 1-like [K04434]
* mapk8ip1b (139411278): C-Jun-amino-terminal kinase-interacting protein 1 [K04434]
* mapk8ip3 (139420892): C-Jun-amino-terminal kinase-interacting protein 3 isoform X1 [K04436]
* flna (139369016): filamin-A isoform X1 [K04437]
* 139416981: filamin-A-like [K04437]
* 139418100: adapter molecule crk-like [K04438]
* 139366158: mitogen-activated protein kinase 9-like isoform X1 [K04440; EC 2.7.11.24]
* 139368019: mitogen-activated protein kinase 8 isoform X1 [K04440; EC 2.7.11.24]
* 139376519: mitogen-activated protein kinase 8-like isoform X1 [K04440; EC 2.7.11.24]
* 139382023: mitogen-activated protein kinase 8-like isoform X1 [K04440; EC 2.7.11.24]
* 139387976: mitogen-activated protein kinase 9-like [K04440; EC 2.7.11.24]
* 139408936: mitogen-activated protein kinase 10 isoform X1 [K04440; EC 2.7.11.24]
* 139409231: mitogen-activated protein kinase 8-like isoform X1 [K04440; EC 2.7.11.24]
* mapk10 (139422693): mitogen-activated protein kinase 10 isoform X1 [K04440; EC 2.7.11.24]
* 139368362: mitogen-activated protein kinase 14A-like isoform X1 [K04441; EC 2.7.11.24]
* 139368367: mitogen-activated protein kinase 14A isoform X1 [K04441; EC 2.7.11.24]
* 139371412: mitogen-activated protein kinase 14A-like isoform X1 [K04441; EC 2.7.11.24]
* 139373856: mitogen-activated protein kinase 12-like isoform X1 [K04441; EC 2.7.11.24]
* 139378588: mitogen-activated protein kinase 12-like [K04441; EC 2.7.11.24]
* 139378589: mitogen-activated protein kinase 11-like [K04441; EC 2.7.11.24]
* 139393280: mitogen-activated protein kinase 11-like isoform X1 [K04441; EC 2.7.11.24]
* 139393281: mitogen-activated protein kinase 12-like isoform X1 [K04441; EC 2.7.11.24]
* mapk12a (139407051): mitogen-activated protein kinase 12 [K04441; EC 2.7.11.24]
* 139413234: mitogen-activated protein kinase 14A-like [K04441; EC 2.7.11.24]
* mapk13 (139416416): mitogen-activated protein kinase 13 [K04441; EC 2.7.11.24]
* 139416880: mitogen-activated protein kinase 14A-like isoform X1 [K04441; EC 2.7.11.24]
* 139416890: mitogen-activated protein kinase 14A-like [K04441; EC 2.7.11.24]
* 139389269: MAP kinase-activated protein kinase 5-like isoform X1 [K04442; EC 2.7.11.1]
* 139410627: MAP kinase-activated protein kinase 5-like isoform X1 [K04442; EC 2.7.11.1]
* 139368830: MAP kinase-activated protein kinase 2-like isoform X1 [K04443; EC 2.7.11.1]
* 139413943: MAP kinase-activated protein kinase 2-like isoform X1 [K04443; EC 2.7.11.1]
* 139416239: MAP kinase-activated protein kinase 2-like [K04443; EC 2.7.11.1]
* 139371090: MAP kinase-activated protein kinase 2-like [K04444; EC 2.7.11.1]
* 139371239: MAP kinase-activated protein kinase 3-like [K04444; EC 2.7.11.1]
* 139413390: MAP kinase-activated protein kinase 2-like isoform X1 [K04444; EC 2.7.11.1]
* rps6ka5 (139374993): ribosomal protein S6 kinase alpha-5 isoform X1 [K04445; EC 2.7.11.1]
* 139383268: ribosomal protein S6 kinase alpha-5-like [K04445; EC 2.7.11.1]
* 139376213: transcription factor Jun-like [K04448]
* 139370165: transcription factor JunD-like [K04449]
* atf2 (139398469): cyclic AMP-dependent transcription factor ATF-2 [K04450]
* 139371428: uncharacterized protein [K04452]
* max (139414904): protein max isoform X1 [K04453]
* 139408756: heat shock protein beta-1-like [K04455]
* 139417956: LOW QUALITY PROTEIN: heat shock protein beta-1-like [K04455]
* 139420865: heat shock protein beta-1-like [K04455]
* 139370502: RAC-gamma serine/threonine-protein kinase-like [K04456; EC 2.7.11.1]
* 139375267: RAC-alpha serine/threonine-protein kinase-like [K04456; EC 2.7.11.1]
* akt3a (139376841): RAC-gamma serine/threonine-protein kinase [K04456; EC 2.7.11.1]
* 139382258: RAC-beta serine/threonine-protein kinase [K04456; EC 2.7.11.1]
* 139384197: RAC-alpha serine/threonine-protein kinase-like isoform X1 [K04456; EC 2.7.11.1]
* 139385622: RAC-beta serine/threonine-protein kinase-like isoform X1 [K04456; EC 2.7.11.1]
* 139388735: RAC-beta serine/threonine-protein kinase-like [K04456; EC 2.7.11.1]
* 139407184: RAC-alpha serine/threonine-protein kinase isoform X1 [K04456; EC 2.7.11.1]
* 139415190: RAC-alpha serine/threonine-protein kinase isoform X1 [K04456; EC 2.7.11.1]
* 139418706: RAC-beta serine/threonine-protein kinase-like [K04456; EC 2.7.11.1]
* 139424690: RAC-gamma serine/threonine-protein kinase-like [K04456; EC 2.7.11.1]
* 139375175: protein phosphatase 1A isoform X1 [K04457; EC 3.1.3.16]
* 139383014: protein phosphatase 1A-like [K04457; EC 3.1.3.16]
* 139383965: protein phosphatase 1A-like isoform X1 [K04457; EC 3.1.3.16]
* 139386199: protein phosphatase 1A-like [K04457; EC 3.1.3.16]
* ppm1ab (139415620): protein phosphatase, Mg2+/Mn2+ dependent, 1Ab [K04457; EC 3.1.3.16]
* ppm1nb (139418401): protein phosphatase, Mg2+/Mn2+ dependent, 1Nb (putative) [K04457; EC 3.1.3.16]
* 139394255: receptor-type tyrosine-protein phosphatase R-like [K04458; EC 3.1.3.48]
* 139397133: receptor-type tyrosine-protein phosphatase R-like [K04458; EC 3.1.3.48]
* 139397641: receptor-type tyrosine-protein phosphatase R-like [K04458; EC 3.1.3.48]
* 139368788: dual specificity protein phosphatase 7-like [K04459; EC 3.1.3.16, 3.1.3.48]
* 139369460: dual specificity protein phosphatase 8-like isoform X1 [K04459; EC 3.1.3.16, 3.1.3.48]
* 139369956: dual specificity protein phosphatase 7-like [K04459; EC 3.1.3.16, 3.1.3.48]
* dusp2 (139389619): dual specificity protein phosphatase 2 [K04459; EC 3.1.3.16, 3.1.3.48]
* dusp16 (139393038): dual specificity protein phosphatase 16 [K04459; EC 3.1.3.16, 3.1.3.48]
* 139406431: dual specificity protein phosphatase 8-like isoform X1 [K04459; EC 3.1.3.16, 3.1.3.48]
* 139408809: dual specificity protein phosphatase 4-like [K04459; EC 3.1.3.16, 3.1.3.48]
* 139413922: dual specificity protein phosphatase 7-like [K04459; EC 3.1.3.16, 3.1.3.48]
* 139416273: dual specificity protein phosphatase 7-like [K04459; EC 3.1.3.16, 3.1.3.48]
* 139422848: dual specificity protein phosphatase 4-like [K04459; EC 3.1.3.16, 3.1.3.48]
* dusp5 (139424441): dual specificity protein phosphatase 5 [K04459; EC 3.1.3.16, 3.1.3.48]
* 139382350: serine/threonine-protein phosphatase 5-like [K04460; EC 3.1.3.16]
* 139386138: serine/threonine-protein phosphatase 5-like [K04460; EC 3.1.3.16]
* 139367962: protein phosphatase 1B-like [K04461; EC 3.1.3.16]
* 139376594: protein phosphatase 1B-like isoform X1 [K04461; EC 3.1.3.16]
* ppm1ba (139376851): protein phosphatase 1B isoform X1 [K04461; EC 3.1.3.16]
* 139382329: histone-lysine N-methyltransferase MECOM-like isoform X1 [K04462; EC 2.1.1.367]
* 139386028: histone-lysine N-methyltransferase MECOM-like isoform X1 [K04462; EC 2.1.1.367]
* 139384674: dual specificity mitogen-activated protein kinase kinase 5-like [K04463; EC 2.7.12.2]
* 139403910: dual specificity mitogen-activated protein kinase kinase 5-like isoform X1 [K04463; EC 2.7.12.2]
* 139411736: dual specificity mitogen-activated protein kinase kinase 5-like isoform X1 [K04463; EC 2.7.12.2]
* mapk7 (139405234): mitogen-activated protein kinase 7 isoform X1 [K04464; EC 2.7.11.24]
* 139364697: mitogen-activated protein kinase kinase kinase 14-like isoform X1 [K04466; EC 2.7.11.25]
* 139368041: mitogen-activated protein kinase kinase kinase 14-like [K04466; EC 2.7.11.25]
* 139421203: mitogen-activated protein kinase kinase kinase 14-like isoform X1 [K04466; EC 2.7.11.25]
* 139368094: inhibitor of nuclear factor kappa-B kinase subunit alpha-like [K04467; EC 2.7.11.10]
* 139368307: inhibitor of nuclear factor kappa-B kinase subunit alpha-like [K04467; EC 2.7.11.10]
* 139376393: inhibitor of nuclear factor kappa-B kinase subunit alpha-like [K04467; EC 2.7.11.10]
* 139383123: serine/threonine-protein kinase NLK [K04468; EC 2.7.11.24]
* 139386065: serine/threonine-protein kinase NLK-like [K04468; EC 2.7.11.24]
* 139406847: serine/threonine-protein kinase NLK2-like [K04468; EC 2.7.11.24]
* 139420965: serine/threonine-protein kinase NLK2-like [K04468; EC 2.7.11.24]
* 139412105: interleukin-1 beta isoform X1 [K04519]
* 139376379: insulin receptor-like [K04527; EC 2.7.10.1]
* 139387473: insulin receptor-like isoform X1 [K04527; EC 2.7.10.1]
* 139389556: insulin receptor-like [K04527; EC 2.7.10.1]
* 139395935: insulin receptor-like [K04527; EC 2.7.10.1]
* 139406840: insulin receptor-like [K04527; EC 2.7.10.1]
* insrb (139409555): insulin receptor b isoform X1 [K04527; EC 2.7.10.1]
* 139367077: TGF-beta receptor type-1-like isoform X1 [K04674; EC 2.7.11.30]
* 139376112: TGF-beta receptor type-1-like [K04674; EC 2.7.11.30]
* 139386635: TGF-beta receptor type-1-like [K04674; EC 2.7.11.30]
* 139420144: TGF-beta receptor type-1-like [K04674; EC 2.7.11.30]
* il1rap (139393151): interleukin 1 receptor accessory protein [K04723]
* myd88 (139366865): myeloid differentiation primary response protein MyD88 [K04729]
* irak1 (139369007): interleukin-1 receptor-associated kinase 1 [K04730; EC 2.7.11.1]
* irak4 (139370381): interleukin-1 receptor-associated kinase 4-like isoform X1 [K04733; EC 2.7.11.1]
* 139389871: voltage-dependent N-type calcium channel subunit alpha-1B-like [K04849]
* cacna1c (139393293): voltage-dependent calcium channel L type alpha-1C [K04850]
* 139368732: voltage-dependent L-type calcium channel subunit alpha-1D-like [K04851]
* 139377368: voltage-dependent R-type calcium channel subunit alpha-1E-like [K04852]
* 139407631: voltage-dependent R-type calcium channel subunit alpha-1E-like [K04852]
* cacna1g (139376635): voltage-dependent T-type calcium channel subunit alpha-1G [K04854]
* cacna1ia (139421581): voltage-dependent T-type calcium channel subunit alpha-1I [K04856]
* 139370785: voltage-dependent calcium channel subunit alpha-2/delta-2-like isoform X1 [K04859]
* 139413315: voltage-dependent calcium channel subunit alpha-2/delta-2-like isoform X1 [K04859]
* cacna2d3a (139368897): voltage-dependent calcium channel subunit alpha-2/delta-3 [K04860]
* 139370817: voltage-dependent calcium channel subunit alpha-2/delta-3-like [K04860]
* 139369905: voltage-dependent calcium channel subunit alpha-2/delta-4-like [K04861]
* 139420461: voltage-dependent L-type calcium channel subunit beta-2-like isoform X1 [K04863]
* 139394275: voltage-dependent calcium channel gamma-3 subunit-like [K04868]
* cacng3b (139394309): voltage-dependent calcium channel gamma-3 subunit [K04868]
* 139395724: voltage-dependent calcium channel gamma-3 subunit-like [K04868]
* 139369635: voltage-dependent calcium channel gamma-5 subunit-like [K04870]
* 139400137: LOW QUALITY PROTEIN: voltage-dependent calcium channel gamma-5 subunit-like [K04870]
* 139423850: voltage-dependent calcium channel gamma-5 subunit-like isoform X1 [K04870]
* 139379517: voltage-dependent calcium channel gamma-7 subunit-like [K04872]
* 139405749: voltage-dependent calcium channel gamma-7 subunit-like [K04872]
* erbb2 (139368263): receptor tyrosine-protein kinase erbB-2 [K05083; EC 2.7.10.1]
* 139368419: receptor tyrosine-protein kinase erbB-3-like [K05084; EC 2.7.10.1]
* 139371082: receptor tyrosine-protein kinase erbB-3-like isoform X1 [K05084; EC 2.7.10.1]
* 139413534: receptor tyrosine-protein kinase erbB-3-like isoform X1 [K05084; EC 2.7.10.1]
* 139416825: receptor tyrosine-protein kinase erbB-3-like [K05084; EC 2.7.10.1]
* 139372981: receptor tyrosine-protein kinase erbB-4-like [K05085; EC 2.7.10.1]
* 139380234: receptor tyrosine-protein kinase erbB-4-like [K05085; EC 2.7.10.1]
* erbb4b (139401320): receptor tyrosine-protein kinase erbB-4 isoform X1 [K05085; EC 2.7.10.1]
* 139402478: receptor tyrosine-protein kinase erbB-4-like [K05085; EC 2.7.10.1]
* igf1ra (139371644): insulin-like growth factor 1a receptor [K05087; EC 2.7.10.1]
* 139384630: insulin-like growth factor 1 receptor [K05087; EC 2.7.10.1]
* 139394389: insulin-like growth factor 1 receptor [K05087; EC 2.7.10.1]
* 139394411: insulin-like growth factor 1 receptor [K05087; EC 2.7.10.1]
* 139400755: insulin-like growth factor 1 receptor [K05087; EC 2.7.10.1]
* 139366170: platelet-derived growth factor receptor beta-like isoform X1 [K05089; EC 2.7.10.1]
* 139390622: platelet-derived growth factor receptor beta-like isoform X1 [K05089; EC 2.7.10.1]
* 139418694: platelet-derived growth factor receptor beta-like [K05089; EC 2.7.10.1]
* 139366171: macrophage colony-stimulating factor 1 receptor 1-like isoform X1 [K05090; EC 2.7.10.1]
* 139388215: macrophage colony-stimulating factor 1 receptor 1-like [K05090; EC 2.7.10.1]
* 139390437: macrophage colony-stimulating factor 1 receptor 1-like isoform X1 [K05090; EC 2.7.10.1]
* 139418695: macrophage colony-stimulating factor 1 receptor 1-like isoform X1 [K05090; EC 2.7.10.1]
* kitb (139374593): mast/stem cell growth factor receptor kita-like [K05091; EC 2.7.10.1]
* 139406700: mast/stem cell growth factor receptor Kit-like [K05091; EC 2.7.10.1]
* 139409367: mast/stem cell growth factor receptor Kit-like isoform X1 [K05091; EC 2.7.10.1]
* 139366978: receptor-type tyrosine-protein kinase FLT3-like isoform X1 [K05092; EC 2.7.10.1]
* 139368301: fibroblast growth factor receptor 2-like isoform X1 [K05093; EC 2.7.10.1]
* 139409074: fibroblast growth factor receptor 2-like isoform X1 [K05093; EC 2.7.10.1]
* fgfr3 (139383385): LOW QUALITY PROTEIN: fibroblast growth factor receptor 3 [K05094; EC 2.7.10.1]
* 139418216: fibroblast growth factor receptor 4-like [K05095; EC 2.7.10.1]
* 139423142: fibroblast growth factor receptor 4-like [K05095; EC 2.7.10.1]
* 139366241: vascular endothelial growth factor receptor kdr-like [K05096; EC 2.7.10.1]
* 139366977: vascular endothelial growth factor receptor 1-like isoform X1 [K05096; EC 2.7.10.1]
* 139391159: vascular endothelial growth factor receptor kdr-like [K05096; EC 2.7.10.1]
* 139366104: vascular endothelial growth factor receptor 3-like [K05097; EC 2.7.10.1]
* flt4 (139390652): vascular endothelial growth factor receptor 3 [K05097; EC 2.7.10.1]
* 139405487: vascular endothelial growth factor receptor 3-like isoform X1 [K05097; EC 2.7.10.1]
* kdr (139406701): vascular endothelial growth factor receptor 2 isoform X1 [K05098; EC 2.7.10.1]
* met (139375219): hepatocyte growth factor receptor [K05099; EC 2.7.10.1]
* 139408271: hepatocyte growth factor receptor-like [K05099; EC 2.7.10.1]
* epha2b (139368657): ephrin type-A receptor 2 [K05103; EC 2.7.10.1]
* 139369913: ephrin type-A receptor 2-like isoform X1 [K05103; EC 2.7.10.1]
* 139414237: ephrin type-A receptor 2-like isoform X1 [K05103; EC 2.7.10.1]
* 139416576: ephrin type-A receptor 2-like [K05103; EC 2.7.10.1]
* tek (139422659): angiopoietin-1 receptor isoform X1 [K05121; EC 2.7.10.1]
* 139381357: proto-oncogene tyrosine-protein kinase receptor Ret-like [K05126; EC 2.7.10.1]
* ret (139409451): proto-oncogene tyrosine-protein kinase receptor Ret [K05126; EC 2.7.10.1]
* 139367341: vascular endothelial growth factor A-A isoform X1 [K05448]
* 139391224: vascular endothelial growth factor A-like isoform X1 [K05448]
* 139407190: vascular endothelial growth factor A-like isoform X1 [K05448]
* 139374130: vascular endothelial growth factor C-like [K05449]
* 139402528: vascular endothelial growth factor D-like [K05449]
* 139402662: vascular endothelial growth factor D-like [K05449]
* 139366010: platelet-derived growth factor C-like [K05450]
* 139370865: macrophage colony-stimulating factor 1 [K05453]
* igf1 (139378555): insulin-like growth factor I isoform X1 [K05459]
* hgfa (139392823): hepatocyte growth factor a [K05460]
* 139379217: ephrin-A3-like [K05462]
* 139388210: ephrin-A1-like [K05462]
* 139415209: ephrin-A2-like [K05462]
* 139420923: ephrin-A1-like [K05462]
* 139395241: angiopoietin-1-like isoform X1 [K05465]
* 139399387: angiopoietin-1-like [K05465]
* 139372803: angiopoietin-2-like [K05466]
* 139397812: angiopoietin-2-like [K05466]
* 139374407: M-phase inducer phosphatase 2-like isoform X1 [K05866; EC 3.1.3.48]
* cdc25b (139383692): M-phase inducer phosphatase 2 [K05866; EC 3.1.3.48]
* 139367903: calcineurin subunit B type 1-like [K06268]
* ikbkb (139389901): inhibitor of nuclear factor kappa-B kinase subunit beta isoform X1 [K07209; EC 2.7.11.10]
* ikbkg (139369015): NF-kappa-B essential modulator [K07210]
* 139403196: NF-kappa-B essential modulator-like [K07210]
* 139402168: GTPase KRas-like [K07827]
* 139399935: ras-related protein M-Ras-like [K07831]
* 139394478: ras-related C3 botulinum toxin substrate 2-like [K07860]
* 139366366: rap guanine nucleotide exchange factor 2-like isoform X1 [K08018]
* 139369437: protransforming growth factor alpha-like [K08774]
* 139389247: serine/threonine-protein kinase A-Raf-like isoform X1 [K08845; EC 2.7.11.1]
* araf (139411107): serine/threonine-protein kinase A-Raf [K08845; EC 2.7.11.1]
* 139422837: ras-specific guanine nucleotide-releasing factor 2-like isoform X1 [K12326]
* tgfb1a (139382739): transforming growth factor, beta 1a [K13375]
* 139367302: transforming growth factor beta-2 proprotein-like isoform X1 [K13376]
* 139395028: transforming growth factor beta-2 proprotein-like isoform X1 [K13376]
* igf2b (139367947): insulin-like growth factor 2 [K13769]
* 139375973: cytosolic phospholipase A2-like isoform X1 [K16342; EC 3.1.1.4]
* 139381998: cytosolic phospholipase A2 zeta-like [K16342; EC 3.1.1.4]
* 139407699: cytosolic phospholipase A2-like [K16342; EC 3.1.1.4]
* pla2g4ab (139409509): cytosolic phospholipase A2 [K16342; EC 3.1.1.4]
* pla2g4f.1 (139417018): cytosolic phospholipase A2 zeta isoform X1 [K16342; EC 3.1.1.4]
* 139417479: cytosolic phospholipase A2 gamma-like [K16342; EC 3.1.1.4]
* 139417480: cytosolic phospholipase A2 gamma-like [K16342; EC 3.1.1.4]
* 139387876: ribosomal protein S6 kinase alpha-4-like [K16510; EC 2.7.11.1]
* 139418536: ribosomal protein S6 kinase alpha-4-like [K16510; EC 2.7.11.1]
* 139374264: placenta growth factor-like [K16859]
* map3k21 (139376823): mitogen-activated protein kinase kinase kinase 21 isoform X1 [K17534; EC 2.7.11.25]
* 139381666: mitogen-activated protein kinase kinase kinase 21-like [K17534; EC 2.7.11.25]
* dusp3a (139368053): dual specificity protein phosphatase 3 [K17614; EC 3.1.3.16, 3.1.3.48]
* 139377111: dual specificity protein phosphatase 3-like [K17614; EC 3.1.3.16, 3.1.3.48]
* 139406896: dual specificity protein phosphatase 3-like [K17614; EC 3.1.3.16, 3.1.3.48]
* 139369496: tyrosine-protein phosphatase non-receptor type 5-like [K18018; EC 3.1.3.48]
* 139407566: tyrosine-protein phosphatase non-receptor type 5-like [K18018; EC 3.1.3.48]
* 139367752: tyrosine-protein phosphatase non-receptor type 7-like [K18019; EC 3.1.3.48]
* 139417284: tyrosine-protein phosphatase non-receptor type 7-like isoform X1 [K18019; EC 3.1.3.48]
* 139366532: putative fibroblast growth factor 1 [K18496]
* 139393666: protein kinase C beta type-like [K19662; EC 2.7.11.13]
* 139421712: protein kinase C beta type-like [K19662; EC 2.7.11.13]
* 139423634: protein kinase C beta type-like [K19662; EC 2.7.11.13]
* 139379508: protein kinase C alpha type-like [K19663; EC 2.7.11.13]
* 139405748: protein kinase C alpha type-like [K19663; EC 2.7.11.13]
* dusp10 (139406974): dual specificity protein phosphatase 10 isoform X1 [K20216; EC 3.1.3.16, 3.1.3.48]
* 139414989: dual specificity protein phosphatase 10-like [K20216; EC 3.1.3.16, 3.1.3.48]
* dusp1 (139366596): dual specificity protein phosphatase 1-like [K21278; EC 3.1.3.16, 3.1.3.48]
* 139390700: dual specificity protein phosphatase 1-like [K21278; EC 3.1.3.16, 3.1.3.48]
* dusp6 (139375138): dual specificity protein phosphatase 6 [K21946; EC 3.1.3.16, 3.1.3.48]
* 139408298: dual specificity protein phosphatase 6-like [K21946; EC 3.1.3.16, 3.1.3.48]
* fgf21 (139368185): fibroblast growth factor 21 [K22429]
* fgf19 (139412143): fibroblast growth factor 19 [K22603]
